Naphthalene degradation - Streptococcus alactolyticus
KEGG pathway sacy00626
Organism: Streptococcus alactolyticus (Prokaryotes > Bacteria > Bacilli > Streptococcus)
The steps and any description are KEGG's general ones. This genome's genes are matched to them by orthology.
Class: Metabolism > Xenobiotics biodegradation and metabolism

Reactions:
  1-Hydroxymethylnaphthalene => 1-Naphthaldehyde. 1-Hydroxymethylnaphthalene + NAD+ <=> 1-Naphthaldehyde + NADH + H+ (R06917, EC 1.1.1.1). Catalysed by acetaldehyde dehydrogenase / alcohol dehydrogenase: adhE (O6R09_01000).
  (2-Naphthyl)methanol => 2-Naphthaldehyde. (2-Naphthyl)methanol + NAD+ <=> 2-Naphthaldehyde + NADH + H+ (R06927, EC 1.1.1.1). Catalysed by acetaldehyde dehydrogenase / alcohol dehydrogenase: adhE.
